A KEGG organism pathway
Organism: Sulfurimonas denitrificans (Prokaryotes > Bacteria > Campylobacterota > Sulfurimonas)
The steps and any description are KEGG's general ones. This genome's genes are matched to them by orthology.

[Reaction sequence 1]
1) L-Aspartate => Iminoaspartate. L-Aspartate + Oxygen <=> Iminoaspartate + Hydrogen peroxide (R00481, EC 1.4.3.16). Catalysed by L-aspartate oxidase: Suden_0420.
2) Iminoaspartate => Quinolinate. Quinolinate + 2 H2O + Orthophosphate <=> Iminoaspartate + Glycerone phosphate (R04292, EC 2.5.1.72). Catalysed by quinolinate synthase: Suden_0667.
3) Quinolinate => Nicotinate D-ribonucleotide. Nicotinate D-ribonucleotide + Diphosphate + CO2 <=> Quinolinate + 5-Phospho-alpha-D-ribose 1-diphosphate (R03348, EC 2.4.2.19). Catalysed by nicotinate-nucleotide pyrophosphorylase (carboxylating): Suden_0668.
4) Nicotinate D-ribonucleotide <=> Deamino-NAD+. ATP + Nicotinate D-ribonucleotide <=> Diphosphate + Deamino-NAD+ (R03005, EC 2.7.7.18). Catalysed by nicotinate-nucleotide adenylyltransferase: Suden_1755.
5) Deamino-NAD+ => NAD+. ATP + Deamino-NAD+ + Ammonia <=> AMP + Diphosphate + NAD+ (R00189, EC 6.3.1.5). Catalysed by NAD+ synthase: Suden_0851.

[Further reactions]
* Nicotinate D-ribonucleotide => Nicotinate D-ribonucleoside. Nicotinate D-ribonucleotide + H2O <=> Nicotinate D-ribonucleoside + Orthophosphate (R03346, EC 3.1.3.5). Catalysed by 5'/3'-nucleotidase: Suden_1536.
* Nicotinamide D-ribonucleotide <=> NAD+. ATP + Nicotinamide D-ribonucleotide <=> Diphosphate + NAD+ (R00137, EC 2.7.7.18). Catalysed by nicotinate-nucleotide adenylyltransferase: Suden_1755.
* NAD+ => NADP+. ATP + NAD+ <=> ADP + NADP+ (R00104, EC 2.7.1.23). Catalysed by NAD+ kinase: Suden_1085.
* Nicotinamide D-ribonucleotide => Nicotinate D-ribonucleotide. Nicotinamide D-ribonucleotide + H2O <=> Nicotinate D-ribonucleotide + Ammonia (R02322, EC 3.5.1.42). Catalysed by nicotinamide-nucleotide amidase: Suden_0781.
* Nicotinamide D-ribonucleotide => Nicotinamide-beta-riboside. Nicotinamide D-ribonucleotide + H2O <=> Nicotinamide-beta-riboside + Orthophosphate (R02323, EC 3.1.3.5). Catalysed by 5'/3'-nucleotidase: Suden_1536.

This pathway is Nicotinate and nicotinamide metabolism - Sulfurimonas denitrificans.
KEGG pathway tdn00760
Class: Metabolism > Metabolism of cofactors and vitamins

[Modules complete in this genome]
* NAD biosynthesis, aspartate => quinolinate => NAD (M00115)
